Non-phosphorylated Entner-Doudoroff pathway in Halovenus salina JCM 30072

Genome GCF_026410925.1 (Euryarchaeota); 4 of 11 orthologous groups present.

- Gdh, Glucose 1-dehydrogenase (COG1063; EC 1.1.1.47): OSC37_RS02650 (WP_267163056.1, 351 aa)
- Gld, Glucose 1-dehydrogenase (COG2303; EC 1.1.5.9): OSC37_RS05375 (WP_267163569.1, 511 aa), OSC37_RS08845 (WP_267161104.1, 527 aa), OSC37_RS17115 (WP_267164298.1, 511 aa)
- Gad, Gluconate dehydratase (COG4948; EC 4.2.1.39): OSC37_RS00205 (WP_267164217.1, 340 aa), OSC37_RS06135 (WP_267163715.1, 347 aa), OSC37_RS06980 (WP_267163872.1, 347 aa)
- GckA, Glycerate 2-kinase (COG2379; EC 2.7.1.165): OSC37_RS08360 (WP_267164127.1, 441 aa)
Not found in this genome: Gnl (COG3386), GntK (COG3265), GntF (COG1070), CutA (COG1529), CutB (COG1319), CutC (COG2080), GarK (COG1929)
